Phosphatidylethanolamine biosynthesis in Marinobacter guineae

Class: Phospholipid metabolism. Proteins placed by automatic annotation (unreviewed entries).

Sub-pathway: phosphatidylethanolamine from CDP-diacylglycerol
Step 2 of 2: phosphatidylserine decarboxylase (EC 4.1.1.65). Genes: psd (CLH62_04735, A0A2G1VJJ4)
  a 1,2-diacyl-sn-glycero-3-phospho-L-serine + H(+) = a 1,2-diacyl-sn-glycero-3-phosphoethanolamine + CO2 [RHEA:20828]
